# Taurine and hypotaurine metabolism - Actinobacillus suis ATCC 33415
KEGG pathway ass00430
Organism: Actinobacillus suis ATCC 33415 (Prokaryotes > Bacteria > other Gammaproteobacteria > Actinobacillus)
Genes are placed on KEGG's reference pathway by orthology. The organism may not use every step.
Class: Metabolism > Metabolism of other amino acids

[Phosphate acetyltransferase-acetate kinase pathway, acetyl-CoA => acetate (module M00579, complete in this genome)]
1) Acetyl-CoA <=> Acetyl phosphate. Acetyl-CoA + Orthophosphate <=> CoA + Acetyl phosphate (R00230, EC 2.3.1.8). Catalysed by phosphate acetyltransferase: ASU1_03560.
2) Acetyl phosphate <=> Acetate. ATP + Acetate <=> ADP + Acetyl phosphate (R00315, EC 2.7.2.1). Catalysed by acetate kinase: ASU1_03555.

[Modules complete in this genome]
Phosphate acetyltransferase-acetate kinase pathway, acetyl-CoA => acetate (M00579)
